# Lipopolysaccharide biosynthesis - Acetobacter oryzifermentans
KEGG pathway asv00540
Organism: Acetobacter oryzifermentans (Prokaryotes > Bacteria > Alphaproteobacteria > Acetobacter)
Derived from the reference map by orthology, which does not show that the pathway is active here.
Only part of this genome's gene assignments is listed here.
Class: Metabolism > Glycan biosynthesis and metabolism

[KDO2-lipid A biosynthesis, Raetz pathway, LpxL-LpxM type (module M00060, partly present)]
Step 1: UDP-N-acetyl-alpha-D-glucosamine => UDP-3-O-(3-hydroxytetradecanoyl)-N-acetylglucosamine. (3R)-3-Hydroxytetradecanoyl-[acyl-carrier protein] + UDP-N-acetyl-alpha-D-glucosamine <=> Acyl-carrier protein + UDP-3-O-(3-hydroxytetradecanoyl)-N-acetylglucosamine (R04567, EC 2.3.1.129). Catalysed by UDP-N-acetylglucosamine acyltransferase: WG31_03810.
Step 2: UDP-3-O-(3-hydroxytetradecanoyl)-N-acetylglucosamine => UDP-3-O-(3-hydroxytetradecanoyl)-D-glucosamine. UDP-3-O-(3-hydroxytetradecanoyl)-N-acetylglucosamine + H2O <=> UDP-3-O-(3-hydroxytetradecanoyl)-D-glucosamine + Acetate (R04587, EC 3.5.1.108). Catalysed by UDP-3-O-[3-hydroxymyristoyl] N-acetylglucosamine deacetylase: WG31_09940.
Step 3: UDP-3-O-(3-hydroxytetradecanoyl)-D-glucosamine => UDP-2,3-bis(3-hydroxytetradecanoyl)glucosamine. UDP-3-O-(3-hydroxytetradecanoyl)-D-glucosamine + (3R)-3-Hydroxytetradecanoyl-[acyl-carrier protein] <=> UDP-2,3-bis(3-hydroxytetradecanoyl)glucosamine + Acyl-carrier protein (R04550, EC 2.3.1.191). Catalysed by UDP-3-O-[3-hydroxymyristoyl] glucosamine N-acyltransferase: WG31_03800.
Step 4: UDP-2,3-bis(3-hydroxytetradecanoyl)glucosamine => Lipid X. UDP-2,3-bis(3-hydroxytetradecanoyl)glucosamine + H2O <=> UMP + Lipid X (R04549, EC 3.6.1.54). Catalysed by UDP-2,3-diacylglucosamine hydrolase: WG31_03815.
Step 5: UDP-2,3-bis(3-hydroxytetradecanoyl)glucosamine + Lipid X => Lipid A disaccharide. UDP-2,3-bis(3-hydroxytetradecanoyl)glucosamine + Lipid X <=> UDP + Lipid A disaccharide (R04606, EC 2.4.1.182). Catalysed by lipid-A-disaccharide synthase: WG31_08975.
Step 6: Lipid A disaccharide => 2,3,2'3'-Tetrakis(3-hydroxytetradecanoyl)-D-glucosaminyl-1,6-beta-D-glucosamine 1,4'-bisphosphate. ATP + Lipid A disaccharide <=> ADP + 2,3,2'3'-Tetrakis(3-hydroxytetradecanoyl)-D-glucosaminyl-1,6-beta-D-glucosamine 1,4'-bisphosphate (R04657, EC 2.7.1.130). Catalysed by tetraacyldisaccharide 4'-kinase: WG31_06365.
Step 7: 2,3,2'3'-Tetrakis(3-hydroxytetradecanoyl)-D-glucosaminyl-1,6-beta-D-glucosamine 1,4'-bisphosphate => 3-Deoxy-D-manno-octulosonyl-lipid IV(A). 2,3,2'3'-Tetrakis(3-hydroxytetradecanoyl)-D-glucosaminyl-1,6-beta-D-glucosamine 1,4'-bisphosphate + CMP-3-deoxy-D-manno-octulosonate <=> 3-Deoxy-D-manno-octulosonyl-lipid IV(A) + CMP (R04658, EC 2.4.99.12). Catalysed by 3-deoxy-D-manno-octulosonic-acid transferase: WG31_06360.
Step 8: 3-Deoxy-D-manno-octulosonyl-lipid IV(A) => KDO2-lipid IVA. 3-Deoxy-D-manno-octulosonyl-lipid IV(A) + CMP-3-deoxy-D-manno-octulosonate <=> KDO2-lipid IVA + CMP (R05074, EC 2.4.99.13). Catalysed by 3-deoxy-D-manno-octulosonic-acid transferase: WG31_06360.
Step 9: KDO2-lipid IVA => Lauroyl-KDO2-lipid IV(A). Dodecanoyl-[acyl-carrier protein] + KDO2-lipid IVA <=> Lauroyl-KDO2-lipid IV(A) + Acyl-carrier protein (R05146, EC 2.3.1.241). Catalysed by Kdo2-lipid IVA lauroyltransferase/acyltransferase: WG31_06370.
Step 10: Lauroyl-KDO2-lipid IV(A) => KDO2-lipid A. Reaction R05075.

[Further reactions]
  4'-Dephosphorylated 1-PEtN-KDO-lipid A => H. pylori KDO-lipid A. 4'-Dephosphorylated 1-PEtN-KDO-lipid A + H2O <=> H. pylori KDO-lipid A + (R)-3-(Tetradecanoyloxy)hexadecanoic acid (R12204, EC 3.1.1.-). Catalysed by lipid A 3-O-deacylase: WG31_06430.
  KDO2-lipid A => 3'-O-Deacylated KDO2-lipid A. KDO2-lipid A + H2O <=> 3'-O-Deacylated KDO2-lipid A + (R)-3-(Tetradecanoyloxy)tetradecanoic acid (R12196, EC 3.1.1.-). Catalysed by lipid A 3-O-deacylase: WG31_06430.
  Octadecanoyl-[acyl-carrier protein] + H. pylori KDO2-lipid IVA <=> Stearoyl-KDO2-lipid IVA + Acyl-carrier protein (R12193, EC 2.3.1.-). Catalysed by Kdo2-lipid IVA lauroyltransferase/acyltransferase: WG31_06370.
  3-Deoxy-D-manno-octulosonyl-lipid IV(A) + CMP-3-deoxy-D-manno-octulosonate <=> Di[3-deoxy-D-manno-octulosonyl]-lipid IV(A) + CMP (R06285, EC 2.4.99.13). Catalysed by 3-deoxy-D-manno-octulosonic-acid transferase: WG31_06360.
